Medtr5g008790 targets (part 2 of 2)
Medicago truncatula, PlantRegMap

Method: promoter scan with the factor's binding motif, no further support

Genes with the motif in their promoter, continued:
Medtr4g062070, Medtr4g062130, Medtr4g062240, Medtr4g062480, Medtr4g063285, Medtr4g063770, Medtr4g063865, Medtr4g063870, Medtr4g064480, Medtr4g064730, Medtr4g064923, Medtr4g064953, Medtr4g065063, Medtr4g065445, Medtr4g065510, Medtr4g065740, Medtr4g065840, Medtr4g067180, Medtr4g068750, Medtr4g069000, Medtr4g069090, Medtr4g069280, Medtr4g069290, Medtr4g069300, Medtr4g069720,
Medtr4g069930, Medtr4g070140, Medtr4g070200, Medtr4g070250, Medtr4g070490, Medtr4g070600, Medtr4g070610, Medtr4g070650, Medtr4g070850, Medtr4g070930, Medtr4g071080, Medtr4g071143, Medtr4g071220, Medtr4g071265, Medtr4g071370, Medtr4g071890, Medtr4g072070, Medtr4g072210, Medtr4g072410, Medtr4g073510, Medtr4g074300, Medtr4g074350, Medtr4g074470, Medtr4g074970, Medtr4g075050,
Medtr4g075090, Medtr4g075110, Medtr4g075250, Medtr4g075355, Medtr4g075380, Medtr4g076140, Medtr4g077190, Medtr4g077610, Medtr4g077760, Medtr4g077773, Medtr4g077880, Medtr4g078140, Medtr4g078250, Medtr4g078330, Medtr4g078690, Medtr4g079330, Medtr4g080245, Medtr4g080790, Medtr4g080895, Medtr4g081300, Medtr4g081730, Medtr4g082140, Medtr4g082300, Medtr4g082355, Medtr4g082470,
Medtr4g082810, Medtr4g082817, Medtr4g083630, Medtr4g083910, Medtr4g084520, Medtr4g084870, Medtr4g084940, Medtr4g084950, Medtr4g085890, Medtr4g086410, Medtr4g086730, Medtr4g086760, Medtr4g087360, Medtr4g087510, Medtr4g087955, Medtr4g088035, Medtr4g088065, Medtr4g088125, Medtr4g088170, Medtr4g088200, Medtr4g088260, Medtr4g088480, Medtr4g088485, Medtr4g088570, Medtr4g088720,
Medtr4g088890, Medtr4g088920, Medtr4g090600, Medtr4g091150, Medtr4g091280, Medtr4g091560, Medtr4g092140, Medtr4g092565, Medtr4g092570, Medtr4g092700, Medtr4g093040, Medtr4g093150, Medtr4g093240, Medtr4g093740, Medtr4g094212, Medtr4g094218, Medtr4g094268, Medtr4g094272, Medtr4g094288, Medtr4g094385, Medtr4g094438, Medtr4g094512, Medtr4g094528, Medtr4g094562, Medtr4g094595,
Medtr4g094682, Medtr4g094992, Medtr4g097170, Medtr4g097360, Medtr4g097410, Medtr4g097730, Medtr4g097790, Medtr4g097795, Medtr4g097800, Medtr4g100550, Medtr4g100630, Medtr4g100870, Medtr4g101170, Medtr4g101300, Medtr4g101440, Medtr4g101630, Medtr4g101870, Medtr4g101920, Medtr4g101925, Medtr4g101930, Medtr4g103565, Medtr4g103785, Medtr4g104230, Medtr4g104860, Medtr4g104870,
Medtr4g105540, Medtr4g106410, Medtr4g106460, Medtr4g106480, Medtr4g106750, Medtr4g106950, Medtr4g107090, Medtr4g107290, Medtr4g107360, Medtr4g107730, Medtr4g107765, Medtr4g107900, Medtr4g107950, Medtr4g108010, Medtr4g108030, Medtr4g108040, Medtr4g108080, Medtr4g108670, Medtr4g109110, Medtr4g109210, Medtr4g109250, Medtr4g109400, Medtr4g109560, Medtr4g109570, Medtr4g112080,
Medtr4g112570, Medtr4g112580, Medtr4g113240, Medtr4g113820, Medtr4g114140, Medtr4g114900, Medtr4g114920, Medtr4g115020, Medtr4g115070, Medtr4g115210, Medtr4g115740, Medtr4g116130, Medtr4g116273, Medtr4g116410, Medtr4g116610, Medtr4g116860, Medtr4g117030, Medtr4g117060, Medtr4g117290, Medtr4g117610, Medtr4g117620, Medtr4g117750, Medtr4g117960, Medtr4g118440, Medtr4g118470,
Medtr4g118630, Medtr4g119100, Medtr4g119160, Medtr4g119510, Medtr4g119850, Medtr4g119930, Medtr4g120200, Medtr4g120220, Medtr4g120350, Medtr4g120810, Medtr4g120840, Medtr4g120990, Medtr4g121060, Medtr4g121540, Medtr4g121550, Medtr4g122085, Medtr4g122650, Medtr4g122690, Medtr4g122750, Medtr4g123553, Medtr4g123587, Medtr4g123670, Medtr4g123740, Medtr4g123950, Medtr4g123955,
Medtr4g124980, Medtr4g125000, Medtr4g125320, Medtr4g125570, Medtr4g125690, Medtr4g125740, Medtr4g125980, Medtr4g126070, Medtr4g126140, Medtr4g127430, Medtr4g127580, Medtr4g127610, Medtr4g127710, Medtr4g127780, Medtr4g128320, Medtr4g128490, Medtr4g128580, Medtr4g128590, Medtr4g128620, Medtr4g128920, Medtr4g129200, Medtr4g129670, Medtr4g129690, Medtr4g129940, Medtr4g130190,
Medtr4g130490, Medtr4g130590, Medtr4g130650, Medtr4g130800, Medtr4g130860, Medtr4g131110, Medtr4g131220, Medtr4g131660, Medtr4g132040, Medtr4g132060, Medtr4g132140, Medtr4g132185, Medtr4g132310, Medtr4g132367, Medtr4g132730, Medtr4g132963, Medtr4g133120, Medtr4g133385, Medtr4g133780, Medtr4g134260, Medtr4g134380, Medtr4g134430, Medtr4g134590, Medtr4g134730, Medtr4g134910,
Medtr4g415340, Medtr4g478250, Medtr4g485560, Medtr4g485640, Medtr5g005320, Medtr5g006100, Medtr5g006190, Medtr5g006640, Medtr5g006660, Medtr5g006750, Medtr5g006780, Medtr5g006975, Medtr5g007090, Medtr5g007240, Medtr5g007330, Medtr5g007570, Medtr5g007610, Medtr5g007705, Medtr5g007880, Medtr5g008470, Medtr5g008540, Medtr5g009340, Medtr5g009590, Medtr5g009780, Medtr5g010130,
Medtr5g010530, Medtr5g010540, Medtr5g010630, Medtr5g011350, Medtr5g011580, Medtr5g011660, Medtr5g011920, Medtr5g011930, Medtr5g012130, Medtr5g012490, Medtr5g012650, Medtr5g012870, Medtr5g013150, Medtr5g013240, Medtr5g013650, Medtr5g013660, Medtr5g013810, Medtr5g013900, Medtr5g014000, Medtr5g014420, Medtr5g014550, Medtr5g015710, Medtr5g015780, Medtr5g015920, Medtr5g016000,
Medtr5g016530, Medtr5g016820, Medtr5g016920, Medtr5g017480, Medtr5g017490, Medtr5g017970, Medtr5g018010, Medtr5g018260, Medtr5g018860, Medtr5g019020, Medtr5g019050, Medtr5g019105, Medtr5g019420, Medtr5g019860, Medtr5g019960, Medtr5g020170, Medtr5g020680, Medtr5g021520, Medtr5g021680, Medtr5g021730, Medtr5g021750, Medtr5g022110, Medtr5g022400, Medtr5g022460, Medtr5g022650,
Medtr5g022795, Medtr5g022990, Medtr5g023200, Medtr5g023310, Medtr5g023640, Medtr5g023750, Medtr5g024060, Medtr5g024590, Medtr5g024800, Medtr5g024930, Medtr5g025030, Medtr5g025810, Medtr5g025875, Medtr5g025940, Medtr5g026390, Medtr5g026730, Medtr5g027030, Medtr5g027050, Medtr5g027085, Medtr5g028130, Medtr5g028780, Medtr5g029090, Medtr5g030490, Medtr5g030530, Medtr5g030750,
Medtr5g031690, Medtr5g031880, Medtr5g032210, Medtr5g032340, Medtr5g032360, Medtr5g032845, Medtr5g032940, Medtr5g033140, Medtr5g033390, Medtr5g033400, Medtr5g033630, Medtr5g033960, Medtr5g034210, Medtr5g034270, Medtr5g034920, Medtr5g035060, Medtr5g035210, Medtr5g035370, Medtr5g035570, Medtr5g035650, Medtr5g035665, Medtr5g036050, Medtr5g036265, Medtr5g036330, Medtr5g037070,
Medtr5g037180, Medtr5g038110, Medtr5g038890, Medtr5g038970, Medtr5g039130, Medtr5g039490, Medtr5g039560, Medtr5g039660, Medtr5g039750, Medtr5g039960, Medtr5g040130, Medtr5g040710, Medtr5g040850, Medtr5g040870, Medtr5g040980, Medtr5g041220, Medtr5g041305, Medtr5g041580, Medtr5g041610, Medtr5g041970, Medtr5g042180, Medtr5g042545, Medtr5g042560, Medtr5g042620, Medtr5g043320,
Medtr5g043500, Medtr5g043705, Medtr5g043750, Medtr5g043900, Medtr5g044230, Medtr5g044330, Medtr5g044580, Medtr5g044710, Medtr5g045020, Medtr5g045170, Medtr5g045200, Medtr5g045350, Medtr5g045510, Medtr5g045700, Medtr5g045720, Medtr5g046590, Medtr5g046650, Medtr5g047720, Medtr5g047910, Medtr5g048290, Medtr5g048600, Medtr5g049420, Medtr5g049650, Medtr5g049880, Medtr5g052190,
Medtr5g053460, Medtr5g053880, Medtr5g054790, Medtr5g054800, Medtr5g054970, Medtr5g055060, Medtr5g055420, Medtr5g055825, Medtr5g055920, Medtr5g056480, Medtr5g057040, Medtr5g057080, Medtr5g057710, Medtr5g058370, Medtr5g058770, Medtr5g059190, Medtr5g059260, Medtr5g059390, Medtr5g059810, Medtr5g060460, Medtr5g061220, Medtr5g061420, Medtr5g062120, Medtr5g062340, Medtr5g062430,
Medtr5g062900, Medtr5g062960, Medtr5g063730, Medtr5g063750, Medtr5g064330, Medtr5g064870, Medtr5g064990, Medtr5g065315, Medtr5g065623, Medtr5g065880, Medtr5g066170, Medtr5g066250, Medtr5g066280, Medtr5g066290, Medtr5g066590, Medtr5g066600, Medtr5g067580, Medtr5g068000, Medtr5g068540, Medtr5g068550, Medtr5g068650, Medtr5g068680, Medtr5g068810, Medtr5g069030, Medtr5g069070,
Medtr5g069360, Medtr5g069420, Medtr5g069430, Medtr5g069760, Medtr5g069820, Medtr5g071060, Medtr5g071720, Medtr5g072070, Medtr5g072080, Medtr5g072320, Medtr5g072730, Medtr5g072735, Medtr5g072860, Medtr5g073165, Medtr5g073420, Medtr5g074380, Medtr5g074570, Medtr5g074580, Medtr5g074640, Medtr5g074680, Medtr5g075000, Medtr5g075240, Medtr5g075250, Medtr5g075980, Medtr5g076660,
Medtr5g076680, Medtr5g076990, Medtr5g077340, Medtr5g077490, Medtr5g077540, Medtr5g077580, Medtr5g077620, Medtr5g077710, Medtr5g077960, Medtr5g078100, Medtr5g078110, Medtr5g078140, Medtr5g078320, Medtr5g078600, Medtr5g078835, Medtr5g078985, Medtr5g079060, Medtr5g079860, Medtr5g080020, Medtr5g080320, Medtr5g080440, Medtr5g080545, Medtr5g081640, Medtr5g081850, Medtr5g082490,
Medtr5g082610, Medtr5g082930, Medtr5g083050, Medtr5g083270, Medtr5g083370, Medtr5g083790, Medtr5g084070, Medtr5g084650, Medtr5g084823, Medtr5g085100, Medtr5g085250, Medtr5g085270, Medtr5g085313, Medtr5g085370, Medtr5g086390, Medtr5g086990, Medtr5g087390, Medtr5g087500, Medtr5g087730, Medtr5g088550, Medtr5g088570, Medtr5g088930, Medtr5g089170, Medtr5g089190, Medtr5g089530,
Medtr5g089765, Medtr5g089980, Medtr5g090200, Medtr5g090310, Medtr5g090340, Medtr5g090345, Medtr5g090460, Medtr5g090870, Medtr5g090950, Medtr5g091010, Medtr5g091135, Medtr5g091520, Medtr5g091645, Medtr5g091650, Medtr5g091880, Medtr5g092060, Medtr5g092070, Medtr5g092960, Medtr5g093550, Medtr5g093560, Medtr5g093660, Medtr5g093820, Medtr5g093860, Medtr5g094645, Medtr5g094990,
Medtr5g095330, Medtr5g095580, Medtr5g095780, Medtr5g095790, Medtr5g095820, Medtr5g095830, Medtr5g095835, Medtr5g095960, Medtr5g096050, Medtr5g096070, Medtr5g096610, Medtr5g096660, Medtr5g097030, Medtr5g097330, Medtr5g097370, Medtr5g097610, Medtr5g097650, Medtr5g097890, Medtr5g098430, Medtr5g098690, Medtr5g098775, Medtr5g098820, Medtr5g099000, Medtr5g099230, Medtr5g099240,
Medtr5g430490, Medtr5g464420, Medtr6g003970, Medtr6g003980, Medtr6g004160, Medtr6g004370, Medtr6g004780, Medtr6g005150, Medtr6g005260, Medtr6g005270, Medtr6g005460, Medtr6g005940, Medtr6g006930, Medtr6g007607, Medtr6g007630, Medtr6g007690, Medtr6g008820, Medtr6g009093, Medtr6g009097, Medtr6g009200, Medtr6g009590, Medtr6g011230, Medtr6g011320, Medtr6g011480, Medtr6g011550,
Medtr6g011860, Medtr6g012420, Medtr6g012630, Medtr6g012710, Medtr6g013020, Medtr6g013250, Medtr6g013640, Medtr6g013970, Medtr6g014190, Medtr6g014365, Medtr6g014900, Medtr6g015140, Medtr6g015173, Medtr6g015770, Medtr6g015890, Medtr6g016260, Medtr6g016310, Medtr6g016445, Medtr6g016655, Medtr6g016765, Medtr6g016915, Medtr6g017200, Medtr6g018315, Medtr6g018600, Medtr6g018930,
Medtr6g021760, Medtr6g021970, Medtr6g022390, Medtr6g022820, Medtr6g023085, Medtr6g023210, Medtr6g023380, Medtr6g023835, Medtr6g023940, Medtr6g024200, Medtr6g024205, Medtr6g024380, Medtr6g024400, Medtr6g025540, Medtr6g025550, Medtr6g025770, Medtr6g026900, Medtr6g026910, Medtr6g027560, Medtr6g027660, Medtr6g027890, Medtr6g027910, Medtr6g029240, Medtr6g029470, Medtr6g029490,
Medtr6g033515, Medtr6g033600, Medtr6g033730, Medtr6g034145, Medtr6g034205, Medtr6g034845, Medtr6g034970, Medtr6g035065, Medtr6g036660, Medtr6g037030, Medtr6g037080, Medtr6g037090, Medtr6g037390, Medtr6g038570, Medtr6g038640, Medtr6g039690, Medtr6g041950, Medtr6g042230, Medtr6g042235, Medtr6g042480, Medtr6g042600, Medtr6g042880, Medtr6g043040, Medtr6g043210, Medtr6g043790,
Medtr6g043810, Medtr6g044010, Medtr6g044390, Medtr6g045050, Medtr6g045353, Medtr6g045357, Medtr6g045563, Medtr6g045577, Medtr6g045593, Medtr6g045603, Medtr6g045760, Medtr6g048130, Medtr6g048300, Medtr6g048370, Medtr6g048470, Medtr6g048490, Medtr6g048860, Medtr6g049230, Medtr6g049250, Medtr6g051840, Medtr6g051965, Medtr6g052000, Medtr6g052005, Medtr6g053030, Medtr6g053240,
Medtr6g053260, Medtr6g054870, Medtr6g055210, Medtr6g055650, Medtr6g059320, Medtr6g059370, Medtr6g059580, Medtr6g059590, Medtr6g059715, Medtr6g059930, Medtr6g060120, Medtr6g060280, Medtr6g060685, Medtr6g060845, Medtr6g060860, Medtr6g061200, Medtr6g061230, Medtr6g061800, Medtr6g061930, Medtr6g064980, Medtr6g065190, Medtr6g065425, Medtr6g066100, Medtr6g068780, Medtr6g068930,
Medtr6g069270, Medtr6g069350, Medtr6g069850, Medtr6g071310, Medtr6g071445, Medtr6g071555, Medtr6g072030, Medtr6g072080, Medtr6g072090, Medtr6g072730, Medtr6g072780, Medtr6g076200, Medtr6g077350, Medtr6g079530, Medtr6g079780, Medtr6g080140, Medtr6g082250, Medtr6g082280, Medtr6g083160, Medtr6g083190, Medtr6g084150, Medtr6g084160, Medtr6g084330, Medtr6g084460, Medtr6g084640,
Medtr6g086270, Medtr6g086290, Medtr6g086320, Medtr6g086495, Medtr6g086640, Medtr6g086820, Medtr6g087290, Medtr6g087320, Medtr6g087880, Medtr6g088425, Medtr6g088675, Medtr6g089530, Medtr6g089960, Medtr6g090180, Medtr6g090270, Medtr6g091680, Medtr6g091910, Medtr6g092010, Medtr6g093190, Medtr6g445150, Medtr6g452600, Medtr6g452650, Medtr6g452940, Medtr6g452960, Medtr6g453290,
Medtr6g463210, Medtr6g463300, Medtr6g463400, Medtr6g463870, Medtr6g465300, Medtr6g466060, Medtr6g466140, Medtr6g471100, Medtr6g471120, Medtr6g471720, Medtr6g472020, Medtr6g477770, Medtr6g478130, Medtr6g478220, Medtr7g004990, Medtr7g005720, Medtr7g005770, Medtr7g006220, Medtr7g006380, Medtr7g006890, Medtr7g007080, Medtr7g007300, Medtr7g007400, Medtr7g007440, Medtr7g007780,
Medtr7g007830, Medtr7g009010, Medtr7g009060, Medtr7g009090, Medtr7g009685, Medtr7g010180, Medtr7g010700, Medtr7g010835, Medtr7g010890, Medtr7g011460, Medtr7g011500, Medtr7g011520, Medtr7g011840, Medtr7g011910, Medtr7g012870, Medtr7g013590, Medtr7g014250, Medtr7g014410, Medtr7g014670, Medtr7g015000, Medtr7g015400, Medtr7g015740, Medtr7g016780, Medtr7g016790, Medtr7g017300,
Medtr7g017780, Medtr7g018980, Medtr7g019250, Medtr7g021060, Medtr7g021080, Medtr7g021290, Medtr7g021620, Medtr7g021850, Medtr7g022190, Medtr7g022370, Medtr7g022600, Medtr7g022630, Medtr7g022670, Medtr7g022780, Medtr7g022870, Medtr7g023120, Medtr7g023870, Medtr7g023890, Medtr7g023910, Medtr7g023960, Medtr7g024090, Medtr7g024290, Medtr7g025300, Medtr7g025610, Medtr7g026400,
Medtr7g026530, Medtr7g026590, Medtr7g026600, Medtr7g026610, Medtr7g026780, Medtr7g027017, Medtr7g027065, Medtr7g027075, Medtr7g028442, Medtr7g028570, Medtr7g028900, Medtr7g029020, Medtr7g029080, Medtr7g029240, Medtr7g029535, Medtr7g029645, Medtr7g031500, Medtr7g031550, Medtr7g033060, Medtr7g033155, Medtr7g033170, Medtr7g033395, Medtr7g033400, Medtr7g033415, Medtr7g033445,
Medtr7g033470, Medtr7g033530, Medtr7g033825, Medtr7g034265, Medtr7g034310, Medtr7g034615, Medtr7g034715, Medtr7g034745, Medtr7g035295, Medtr7g035370, Medtr7g037130, Medtr7g037260, Medtr7g037600, Medtr7g037750, Medtr7g038740, Medtr7g038990, Medtr7g039210, Medtr7g039280, Medtr7g039400, Medtr7g039520, Medtr7g045010, Medtr7g045808, Medtr7g045910, Medtr7g047550, Medtr7g047780,
Medtr7g050295, Medtr7g050355, Medtr7g050450, Medtr7g050460, Medtr7g051840, Medtr7g052100, Medtr7g052340, Medtr7g052650, Medtr7g052660, Medtr7g053103, Medtr7g053310, Medtr7g053500, Medtr7g055700, Medtr7g055803, Medtr7g055987, Medtr7g056020, Medtr7g056093, Medtr7g056097, Medtr7g056183, Medtr7g056280, Medtr7g056290, Medtr7g056297, Medtr7g056313, Medtr7g056530, Medtr7g056533,
Medtr7g056663, Medtr7g056717, Medtr7g056830, Medtr7g057520, Medtr7g058330, Medtr7g058460, Medtr7g058660, Medtr7g058710, Medtr7g059070, Medtr7g059160, Medtr7g060680, Medtr7g062230, Medtr7g062520, Medtr7g062650, Medtr7g063560, Medtr7g063570, Medtr7g064810, Medtr7g065615, Medtr7g065840, Medtr7g066000, Medtr7g066790, Medtr7g066950, Medtr7g067540, Medtr7g068110, Medtr7g068260,
Medtr7g068270, Medtr7g069130, Medtr7g069700, Medtr7g070070, Medtr7g070370, Medtr7g070450, Medtr7g070593, Medtr7g071037, Medtr7g071110, Medtr7g072350, Medtr7g072690, Medtr7g072770, Medtr7g073085, Medtr7g073230, Medtr7g073580, Medtr7g074010, Medtr7g074135, Medtr7g074260, Medtr7g074450, Medtr7g074520, Medtr7g075170, Medtr7g075210, Medtr7g075230, Medtr7g075660, Medtr7g076703,
Medtr7g076707, Medtr7g076850, Medtr7g077070, Medtr7g077360, Medtr7g077910, Medtr7g077930, Medtr7g077970, Medtr7g077990, Medtr7g078040, Medtr7g078050, Medtr7g078200, Medtr7g078390, Medtr7g078440, Medtr7g078550, Medtr7g078760, Medtr7g078993, Medtr7g079370, Medtr7g079410, Medtr7g080220, Medtr7g080270, Medtr7g080740, Medtr7g081270, Medtr7g081340, Medtr7g081765, Medtr7g082570,
Medtr7g082670, Medtr7g083585, Medtr7g083750, Medtr7g083920, Medtr7g084130, Medtr7g084230, Medtr7g084500, Medtr7g085140, Medtr7g085310, Medtr7g086070, Medtr7g086830, Medtr7g087080, Medtr7g087790, Medtr7g087980, Medtr7g087990, Medtr7g088250, Medtr7g088500, Medtr7g088750, Medtr7g088850, Medtr7g089165, Medtr7g089190, Medtr7g089440, Medtr7g090010, Medtr7g090430, Medtr7g090840,
Medtr7g090850, Medtr7g091060, Medtr7g091240, Medtr7g092030, Medtr7g092200, Medtr7g092310, Medtr7g092710, Medtr7g093015, Medtr7g093040, Medtr7g093060, Medtr7g093130, Medtr7g093280, Medtr7g093630, Medtr7g093660, Medtr7g093690, Medtr7g094010, Medtr7g094120, Medtr7g094310, Medtr7g094390, Medtr7g094910, Medtr7g095080, Medtr7g095090, Medtr7g095740, Medtr7g095830, Medtr7g096070,
Medtr7g097140, Medtr7g098810, Medtr7g098930, Medtr7g099170, Medtr7g099350, Medtr7g099550, Medtr7g099810, Medtr7g099910, Medtr7g100345, Medtr7g100680, Medtr7g100970, Medtr7g101050, Medtr7g101070, Medtr7g101083, Medtr7g101910, Medtr7g102070, Medtr7g102900, Medtr7g103000, Medtr7g103360, Medtr7g104905, Medtr7g105000, Medtr7g105010, Medtr7g105270, Medtr7g105440, Medtr7g105540,
Medtr7g105980, Medtr7g106010, Medtr7g106150, Medtr7g106250, Medtr7g106390, Medtr7g106610, Medtr7g106690, Medtr7g106710, Medtr7g107070, Medtr7g107200, Medtr7g107400, Medtr7g107440, Medtr7g107450, Medtr7g108370, Medtr7g109250, Medtr7g109420, Medtr7g109720, Medtr7g109890, Medtr7g110310, Medtr7g110660, Medtr7g110960, Medtr7g111110, Medtr7g111240, Medtr7g111295, Medtr7g112530,
Medtr7g112590, Medtr7g113160, Medtr7g113500, Medtr7g113510, Medtr7g113660, Medtr7g113880, Medtr7g114170, Medtr7g114370, Medtr7g114640, Medtr7g114800, Medtr7g115020, Medtr7g115180, Medtr7g115220, Medtr7g115250, Medtr7g115580, Medtr7g116290, Medtr7g116720, Medtr7g116725, Medtr7g117050, Medtr7g117095, Medtr7g117685, Medtr7g405830, Medtr7g405940, Medtr7g406950, Medtr7g407070,
Medtr7g407080, Medtr7g417750, Medtr7g444820, Medtr7g445530, Medtr7g445600, Medtr7g445700, Medtr7g445710, Medtr7g445810, Medtr7g446080, Medtr7g446330, Medtr7g446450, Medtr7g446480, Medtr7g451160, Medtr7g451170, Medtr7g451270, Medtr7g451390, Medtr7g451470, Medtr7g451750, Medtr7g451890, Medtr8g005120, Medtr8g005990, Medtr8g006640, Medtr8g007065, Medtr8g007135, Medtr8g007305,
Medtr8g008880, Medtr8g009450, Medtr8g009460, Medtr8g009470, Medtr8g009495, Medtr8g009700, Medtr8g009980, Medtr8g009990, Medtr8g010150, Medtr8g010550, Medtr8g011110, Medtr8g011120, Medtr8g011140, Medtr8g011220, Medtr8g011380, Medtr8g011570, Medtr8g012580, Medtr8g012665, Medtr8g012815, Medtr8g012905, Medtr8g013050, Medtr8g013900, Medtr8g014230, Medtr8g014290, Medtr8g014410,
Medtr8g014590, Medtr8g014730, Medtr8g015060, Medtr8g015130, Medtr8g015140, Medtr8g015770, Medtr8g015780, Medtr8g016210, Medtr8g016530, Medtr8g017030, Medtr8g017100, Medtr8g017160, Medtr8g017260, Medtr8g018445, Medtr8g018620, Medtr8g018710, Medtr8g018770, Medtr8g018830, Medtr8g018890, Medtr8g019115, Medtr8g019330, Medtr8g020437, Medtr8g020580, Medtr8g021330, Medtr8g021420,
Medtr8g022110, Medtr8g022150, Medtr8g022410, Medtr8g022600, Medtr8g022690, Medtr8g022750, Medtr8g023030, Medtr8g023080, Medtr8g023270, Medtr8g023390, Medtr8g023540, Medtr8g023860, Medtr8g024270, Medtr8g026690, Medtr8g027210, Medtr8g027540, Medtr8g027750, Medtr8g027845, Medtr8g027930, Medtr8g028045, Medtr8g028060, Medtr8g028085, Medtr8g028090, Medtr8g028145, Medtr8g028220,
Medtr8g028325, Medtr8g028545, Medtr8g028555, Medtr8g028665, Medtr8g028695, Medtr8g028770, Medtr8g030490, Medtr8g030840, Medtr8g031000, Medtr8g031250, Medtr8g031580, Medtr8g032540, Medtr8g032830, Medtr8g033340, Medtr8g035490, Medtr8g035520, Medtr8g035620, Medtr8g035680, Medtr8g035760, Medtr8g035890, Medtr8g036030, Medtr8g036195, Medtr8g036200, Medtr8g037125, Medtr8g037205,
Medtr8g037275, Medtr8g037325, Medtr8g037335, Medtr8g037700, Medtr8g037965, Medtr8g038350, Medtr8g040420, Medtr8g040610, Medtr8g040680, Medtr8g040740, Medtr8g041555, Medtr8g041950, Medtr8g042355, Medtr8g042540, Medtr8g042940, Medtr8g043470, Medtr8g044010, Medtr8g045110, Medtr8g045410, Medtr8g045467, Medtr8g046075, Medtr8g046080, Medtr8g046180, Medtr8g046260, Medtr8g051620,
Medtr8g051640, Medtr8g054320, Medtr8g055930, Medtr8g056030, Medtr8g057130, Medtr8g057697, Medtr8g058050, Medtr8g058270, Medtr8g058310, Medtr8g058405, Medtr8g058780, Medtr8g058965, Medtr8g058985, Medtr8g059490, Medtr8g060730, Medtr8g060830, Medtr8g061010, Medtr8g061130, Medtr8g061260, Medtr8g061890, Medtr8g062300, Medtr8g063050, Medtr8g063090, Medtr8g063670, Medtr8g063950,
Medtr8g064060, Medtr8g064120, Medtr8g064130, Medtr8g064300, Medtr8g064430, Medtr8g064440, Medtr8g064830, Medtr8g064890, Medtr8g066010, Medtr8g066210, Medtr8g066440, Medtr8g066460, Medtr8g066670, Medtr8g066740, Medtr8g066900, Medtr8g067230, Medtr8g067260, Medtr8g067280, Medtr8g067570, Medtr8g067590, Medtr8g068000, Medtr8g068210, Medtr8g069253, Medtr8g069390, Medtr8g069550,
Medtr8g069875, Medtr8g069955, Medtr8g070520, Medtr8g070780, Medtr8g070950, Medtr8g070970, Medtr8g071070, Medtr8g071330, Medtr8g071820, Medtr8g072105, Medtr8g072400, Medtr8g072740, Medtr8g072810, Medtr8g072860, Medtr8g073305, Medtr8g073315, Medtr8g073390, Medtr8g073710, Medtr8g073720, Medtr8g073875, Medtr8g073880, Medtr8g074070, Medtr8g074170, Medtr8g074210, Medtr8g074390,
Medtr8g074940, Medtr8g075990, Medtr8g076080, Medtr8g076320, Medtr8g076660, Medtr8g076870, Medtr8g076880, Medtr8g076920, Medtr8g077010, Medtr8g077150, Medtr8g077330, Medtr8g077430, Medtr8g077440, Medtr8g077470, Medtr8g077500, Medtr8g077610, Medtr8g078485, Medtr8g078830, Medtr8g078880, Medtr8g079030, Medtr8g079390, Medtr8g080050, Medtr8g080210, Medtr8g080550, Medtr8g083290,
Medtr8g085230, Medtr8g085680, Medtr8g086120, Medtr8g086305, Medtr8g086810, Medtr8g087430, Medtr8g087810, Medtr8g088140, Medtr8g088310, Medtr8g088900, Medtr8g089030, Medtr8g089310, Medtr8g089320, Medtr8g089342, Medtr8g089370, Medtr8g089590, Medtr8g089615, Medtr8g089665, Medtr8g089730, Medtr8g089755, Medtr8g089925, Medtr8g090010, Medtr8g090055, Medtr8g090135, Medtr8g090290,
Medtr8g090335, Medtr8g091285, Medtr8g091420, Medtr8g091590, Medtr8g091720, Medtr8g091995, Medtr8g092000, Medtr8g092080, Medtr8g092620, Medtr8g092630, Medtr8g092870, Medtr8g093080, Medtr8g093100, Medtr8g093330, Medtr8g093390, Medtr8g093450, Medtr8g093860, Medtr8g093950, Medtr8g093970, Medtr8g094540, Medtr8g094665, Medtr8g096310, Medtr8g096550, Medtr8g096660, Medtr8g096740,
Medtr8g097340, Medtr8g098260, Medtr8g098485, Medtr8g098515, Medtr8g098565, Medtr8g098655, Medtr8g098830, Medtr8g099005, Medtr8g099065, Medtr8g099320, Medtr8g099745, Medtr8g099880, Medtr8g100020, Medtr8g101540, Medtr8g101570, Medtr8g101940, Medtr8g102140, Medtr8g102300, Medtr8g102375, Medtr8g102430, Medtr8g102530, Medtr8g102650, Medtr8g103680, Medtr8g103820, Medtr8g103900,
Medtr8g104080, Medtr8g104120, Medtr8g104170, Medtr8g104250, Medtr8g104280, Medtr8g104420, Medtr8g104430, Medtr8g104770, Medtr8g105570, Medtr8g106000, Medtr8g106020, Medtr8g106080, Medtr8g106120, Medtr8g106190, Medtr8g106660, Medtr8g432350, Medtr8g432370, Medtr8g442260, Medtr8g442290, Medtr8g442370, Medtr8g442780, Medtr8g445730, Medtr8g445780, Medtr8g446020, Medtr8g446580,
Medtr8g446610, Medtr8g446700, Medtr8g446800, Medtr8g447320, Medtr8g461210, Medtr8g461230, Medtr8g463620, Medtr8g463740, Medtr8g463870, Medtr8g463970, Medtr8g464140, Medtr8g464690, Medtr8g465170, Medtr8g466360, Medtr8g466370, Medtr8g466670, Medtr8g466900, Medtr8g467550, Medtr8g467650, Medtr8g467800, Medtr8g468600, Medtr8g468830, Medtr8g468840, Medtr8g468940, Medtr8g468960,
Medtr8g469050, Medtr8g469160, Medtr8g469680, Medtr8g469960, Medtr8g479260, Medtr8g487700
